L-methionine biosynthesis via salvage pathway in Viridothelium virens

Class: Amino-acid biosynthesis. Proteins placed by automatic annotation (unreviewed entries).

Sub-pathway: S-methyl-5-thio-alpha-D-ribose 1-phosphate from S-methyl-5'-thioadenosine (phosphorylase route)
Step 1 of 1: S-methyl-5'-thioadenosine phosphorylase (EC 2.4.2.28). Genes: EV356DRAFT_500311 (A0A6A6HBF2), EV356DRAFT_523039 (A0A6A6HNQ7)
  S-methyl-5'-thioadenosine + phosphate = 5-(methylsulfanyl)-alpha-D-ribose 1-phosphate + adenine [RHEA:11852]

Sub-pathway: L-methionine from S-methyl-5-thio-alpha-D-ribose 1-phosphate
Step 1 of 6: S-methyl-5-thioribose-1-phosphate isomerase (EC 5.3.1.23). Genes: MRI1 (EV356DRAFT_528488, A0A6A6HMH8)
  5-(methylsulfanyl)-alpha-D-ribose 1-phosphate = 5-(methylsulfanyl)-D-ribulose 1-phosphate [RHEA:19989]
Step 2 of 6: methylthioribulose 1-phosphate dehydratase (EC 4.2.1.109). Genes: MDE1 (EV356DRAFT_500929, A0A6A6HAG2)
  5-(methylsulfanyl)-D-ribulose 1-phosphate = 5-methylsulfanyl-2,3-dioxopentyl phosphate + H2O [RHEA:15549]
Step 5 of 6: acireductone dioxygenase (Fe(2+)-requiring) (EC 1.13.11.54); acireductone dioxygenase (Ni(2+)-requiring) (EC 1.13.11.53). Genes: ADI1 (EV356DRAFT_525671, A0A6A6H264)
  1,2-dihydroxy-5-(methylsulfanyl)pent-1-en-3-one + O2 = 4-methylsulfanyl-2-oxobutanoate + formate + 2 H(+) [RHEA:24504]
  1,2-dihydroxy-5-(methylsulfanyl)pent-1-en-3-one + O2 = 3-(methylsulfanyl)propanoate + CO + formate + 2 H(+) [RHEA:14161]
